Purine nucleoside salvage in Costertonia aggregata

Class: Purine metabolism. Proteins placed by automatic annotation (unreviewed entries).

Other members. Genes: HYG79_10625 (A0A7H9AQR8)
